FMN biosynthesis in Drosophila hydei

Class: Cofactor biosynthesis. Proteins placed by automatic annotation (unreviewed entries).

Sub-pathway: FMN from riboflavin (ATP route)
Step 1 of 1: riboflavin kinase (EC 2.7.1.26). Genes: LOC111595283 (A0A6J1LET3)
  riboflavin + ATP = FMN + ADP + H(+) [RHEA:14357]
